EMBL GEMs Kordia jejudonensis SSK3 3: Alternate Carbon Metabolism
Organism: Kordia jejudonensis SSK3 3
61 reactions and 39 genes.
The model file names no subsystems; reactions are grouped by the subsystem or pathway that their identifiers have in BiGG, VMH, KEGG or MetaCyc, so a group may be only a fragment of its pathway.

1. S-Propane-1,2-diol facilitated transport (12PPDt)
   (S)-Propane-1,2-diol [extracellular space] <-> (S)-Propane-1,2-diol [cytosol]

2. Lacaldehyde reductase (S-propane-1,2-diol forming) (LCARS), EC 1.1.1.77
   H+ + L-Lactaldehyde + Nicotinamide adenine dinucleotide - reduced <-> (S)-Propane-1,2-diol + Nicotinamide adenine dinucleotide  (cytosol)
   Genes: WP_046757003.1 or WP_082113322.1

3. Arabinose-5-phosphate isomerase (A5PISO), EC 5.3.1.13
   D-Ribulose 5-phosphate <-> D-Arabinose 5-phosphate  (cytosol)
   Genes: WP_046755635.1

4. Alpha-amylase (periplasm) (AAMYLpp)
   1,4-alpha-D-glucan -> Maltohexaose  (periplasm)
   Genes: WP_046757846.1 or WP_046758772.1

5. Acetate-CoA ligase (ADP-forming) (ACCOAL), EC 6.2.1.13
   ATP + Coenzyme A + Propionate (n-C3:0) -> ADP + Phosphate + Propanoyl-CoA  (cytosol)
   Genes: WP_046757091.1

6. Pyruvate synthase (POR3b)
   2-Oxobutanoate + Coenzyme A + Ferredoxin (oxidized form 4:2) <-> CO2 + H+ + Propanoyl-CoA + Ferredoxin (reduced form 4:2)  (cytosol)

7. Butyraldehyde:ferredoxin oxidoreductase (BUTAFDOR)
   Butanal + H2O + Ferredoxin (oxidized form 4:2) <-> Butyrate (n-C4:0) + 3 H+ + Ferredoxin (reduced form 4:2)  (cytosol)

8. 4-methyl-2-oxopentaoate dehydrogenase (ferredoxin) (VOR1b)
   4-Methyl-2-oxopentanoate + Coenzyme A + Ferredoxin (oxidized form 4:2) <-> CO2 + H+ + Isovaleryl-CoA + Ferredoxin (reduced form 4:2)  (cytosol)

9. 3-methyl-2-oxopentanoate dehydrogenase (ferredoxin) (VOR3b)
   (S)-3-Methyl-2-oxopentanoate + Coenzyme A + Ferredoxin (oxidized form 4:2) <-> CO2 + H+ + 2-Methylbutanoyl-CoA + Ferredoxin (reduced form 4:2)  (cytosol)

10. 3-oxoacid CoA-transferase (Succinyl-CoA: 3-methylbutanoate) (OCOAT2r)
   Succinyl-CoA + 3-Methylbutanoic acid <-> Succinate + Isovaleryl-CoA  (cytosol)

11. Alcohol dehydrogenase (methanol) (ALCD1), EC 1.1.1.244
   Methanol + Nicotinamide adenine dinucleotide <-> Formaldehyde + H+ + Nicotinamide adenine dinucleotide - reduced  (cytosol)
   Genes: WP_046757003.1

12. Alcohol dehydrogenase (butanol) (ALCD4), EC 1.1.1, 1.1.1.-
   Nicotinamide adenine dinucleotide + Butanol <-> Butanal + H+ + Nicotinamide adenine dinucleotide - reduced  (cytosol)
   Genes: WP_046757003.1

13. Allantoate amidohydrolase (ALLTAMH), EC 3.5.3.9
   Allantoate + 2 H+ + 2 H2O -> CO2 + 2 Ammonium + (-)-Ureidoglycolate  (cytosol)
   Genes: WP_046757358.1

14. N-acetyl-D-mannosamine kinase (AMANK), EC 2.7.1.60
   N-Acetyl-D-mannosamine + ATP -> N-Acetyl-D-mannosamine 6-phosphate + ADP + H+  (cytosol)

15. N-acetylmannosamine 6-phosphate epimerase (AMANAPEr), EC 5.1.3.9
   N-Acetyl-D-mannosamine 6-phosphate <-> N-Acetyl-D-glucosamine 6-phosphate  (cytosol)

16. L-fucose isomerase (ARABDI), EC 5.3.1.3
   D Arabinose <-> D-Ribulose  (cytosol)
   Genes: WP_046755098.1

17. Arginine deiminase (ARGDr), EC 3.5.3.6
   L-Arginine + H2O -> L-Citrulline + Ammonium  (cytosol)

18. 3,5-cyclic-nucleotide phosphodiesterase (CDGUNPD)
   H2O + Cyclic diguanosine monophosphate -> H+ + 5-Phosphoguanylyl(3->5)guanosine  (cytosol)
   Genes: WP_046756312.1 or WP_046757361.1

19. 2-dehydro-3-deoxygluconokinase (DDGLK), EC 2.7.1.45
   2-Dehydro-3-deoxy-D-gluconate + ATP -> 2-Dehydro-3-deoxy-D-gluconate 6-phosphate + ADP + H+  (cytosol)
   Genes: WP_046756679.1

20. 2,4-dihydroxyhept-2-ene-1,7-dioic acid aldolase (DHEDAA), EC 4.1.2.52
   2,4-Dihydroxyhept-2-enedioate -> Pyruvate + Succinic semialdehyde  (cytosol)

21. Glycerol-3-phosphate dehydrogenase (NADP) (G3PD2), EC 1.1.1.94
   Glycerol 3-phosphate + Nicotinamide adenine dinucleotide phosphate <-> Dihydroxyacetone phosphate + H+ + Nicotinamide adenine dinucleotide phosphate - reduced  (cytosol)
   Genes: WP_046754899.1

22. Tagatose-bisphosphate aldolase (TGBPA), EC 4.1.2.40
   D-Tagatose 1,6-biphosphate <-> Dihydroxyacetone phosphate + Glyceraldehyde 3-phosphate  (cytosol)

23. D-galactose 1-phosphatase (GAL1PPpp), EC 3.1.3.94
   Alpha-D-Galactose 1-phosphate + H2O -> D-Galactose + Phosphate  (periplasm)
   Genes: WP_046757669.1

24. A-galactosidase (melibiose) (GALS3), EC 3.2.1.22
   H2O + Melibiose -> D-Galactose + D-Glucose  (cytosol)
   Genes: WP_046759330.1

25. Galactokinase (GALKr), EC 2.7.1.6
   ATP + D-Galactose <-> ADP + Alpha-D-Galactose 1-phosphate + H+  (cytosol)

26. Xylose isomerase (XYLI2), EC 5.3.1.5
   D-Glucose <-> D-Fructose  (cytosol)

27. Hexokinase (D-fructose:ATP) (HEX7), EC 2.7.1.4
   ATP + D-Fructose -> ADP + D-Fructose 6-phosphate + H+  (cytosol)
   Genes: WP_046755848.1

28. Mannose-6-phosphate isomerase (MAN6PI), EC 5.3.1.8
   D-Mannose 6-phosphate <-> D-Fructose 6-phosphate  (cytosol)
   Genes: WP_046759264.1

29. Galactitol-1-phosphate dehydrogenase (GLTPD), EC 1.1.1.251, 1.1.1.
   Galactitol 1-phosphate + Nicotinamide adenine dinucleotide <-> H+ + Nicotinamide adenine dinucleotide - reduced + D-Tagatose 6-phosphate  (cytosol)

30. Phosphofructokinase (PFK_2), EC 2.7.1.56
   ATP + D-Tagatose 6-phosphate -> ADP + H+ + D-Tagatose 1,6-biphosphate  (cytosol)
   Genes: WP_046758705.1

31. Glycolate oxidase (GLYCTO2)
   Glycolate + Ubiquinone-8 -> Glyoxylate + Ubiquinol-8  (cytosol)
   Genes: WP_053002321.1

32. Glycolate oxidase (GLYCTO3)
   Glycolate + Menaquinone 8 -> Glyoxylate + Menaquinol 8  (cytosol)
   Genes: WP_053002321.1

33. Glycolate oxidase (GLYCTO4)
   2-Demethylmenaquinone 8 + Glycolate -> 2-Demethylmenaquinol 8 + Glyoxylate  (cytosol)
   Genes: WP_053002321.1

34. Hexokinase (D-mannose:ATP) (HEX4), EC 2.7.1.7
   ATP + D-Mannose -> ADP + H+ + D-Mannose 6-phosphate  (cytosol)

35. Phosphomannomutase (PMANM), EC 5.4.2.8
   D-Mannose 1-phosphate <-> D-Mannose 6-phosphate  (cytosol)
   Genes: WP_046756738.1 or WP_046759058.1

36. Hydroxypyruvate reductase (NADH) (HPYRRx), EC 1.1.1.81
   H+ + Hydroxypyruvate + Nicotinamide adenine dinucleotide - reduced -> (R)-Glycerate + Nicotinamide adenine dinucleotide  (cytosol)
   Genes: WP_046758197.1

37. Methylmalonyl-CoA mutase (MMM)
   Succinyl-CoA -> (S)-Methylmalonyl-CoA  (cytosol)
   Genes: WP_046757007.1

38. Methylmalonyl-CoA decarboxylase (MMCD), EC 4.1.1.9
   H+ + (S)-Methylmalonyl-CoA -> CO2 + Propanoyl-CoA  (cytosol)

39. Methylmalonyl-CoA epimerase (MME), EC 5.1.99.1
   (R)-Methylmalonyl-CoA <-> (S)-Methylmalonyl-CoA  (cytosol)
   Genes: WP_046755233.1

40. Methylmalonyl-CoA mutase (MMM2), EC 5.4.99.2
   Succinyl-CoA -> (R)-Methylmalonyl-CoA  (cytosol)
   Genes: WP_046757007.1

41. Maltose trehalose isomerase (MTI), EC 5.4.99.16
   Trehalose <-> Maltose  (cytosol)
   Genes: WP_046757678.1

42. Amylomaltase (maltohexaose) (AMALT4), EC 2.4.1.25
   Maltose + Maltohexaose -> D-Glucose + Maltoheptaose  (cytosol)

43. Maltodextrin glucosidase (maltoheptaose) (MLTG5), EC 3.2.1.20
   H2O + Maltoheptaose -> D-Glucose + Maltohexaose  (cytosol)
   Genes: WP_046759330.1

44. Maltodextrin glucosidase (maltohexaose) (MLTG4), EC 3.2.1.20
   H2O + Maltohexaose -> D-Glucose + Maltopentaose  (cytosol)
   Genes: WP_046759330.1

45. Maltodextrin glucosidase (maltopentaose) (MLTG3), EC 3.2.1.74
   H2O + Maltopentaose -> D-Glucose + Maltotetraose  (cytosol)
   Genes: WP_046759330.1

46. Maltodextrin glucosidase (maltotetraose) (MLTG2)
   H2O + Maltotetraose -> D-Glucose + Maltotriose  (cytosol)
   Genes: WP_046759330.1

47. Maltodextrin glucosidase (maltotriose) (MLTG1), EC 3.2.1.20
   H2O + Maltotriose -> D-Glucose + Maltose  (cytosol)
   Genes: WP_046759330.1

48. Phenylacetate-CoA ligase (PACCOAL), EC 6.2.1.30
   ATP + Coenzyme A + Phenylacetic acid -> AMP + Phenylacetyl-CoA + Diphosphate  (cytosol)
   Genes: WP_046755626.1

49. Ring 1,2-phenylacetyl-CoA epoxidase (NADPH) (PACCOAE)
   H+ + Nicotinamide adenine dinucleotide phosphate - reduced + O2 + Phenylacetyl-CoA -> H2O + Nicotinamide adenine dinucleotide phosphate + Ring 1,2-epoxyphenylacetyl-CoA  (cytosol)

50. Ring 1,2-epoxyphenylacetyl-CoA isomerase (oxepin-CoA forming) (REPHACCOAI)
   Ring 1,2-epoxyphenylacetyl-CoA <-> 2-oxepin-2(3H)-ylideneacetyl-CoA  (cytosol)
   Genes: WP_046756159.1

51. Oxepin-CoA hydrolase/ 3-oxo-5,6-dehydrosuberyl-CoA semialdehyde dehydrogenase (NADP+) (OXCOAHDH)
   2-oxepin-2(3H)-ylideneacetyl-CoA + 2 H2O + Nicotinamide adenine dinucleotide phosphate -> 3-oxo-5,6-dehydrosuberyl-CoA + 2 H+ + Nicotinamide adenine dinucleotide phosphate - reduced  (cytosol)
   Genes: WP_046756154.1

52. 3-oxo-5,6-dehydrosuberyl-CoA thiolase (OXDHCOAT), EC 2.3.1.223
   3-oxo-5,6-dehydrosuberyl-CoA + Coenzyme A -> 2,3-dehydroadipyl-CoA + Acetyl-CoA  (cytosol)
   Genes: WP_046756155.1 and WP_046756159.1

53. 2,3-dehydroadipyl-CoA hydratase (DHACOAH), EC 4.2.1.17
   2,3-dehydroadipyl-CoA + H2O <-> (3S)-3-Hydroxyadipyl-CoA  (cytosol)

54. 3-hydroxyadipyl-CoA dehydrogenase (NAD+) (HADPCOADH3), EC 1.1.1.35
   (3S)-3-Hydroxyadipyl-CoA + Nicotinamide adenine dinucleotide <-> H+ + Nicotinamide adenine dinucleotide - reduced + 3-Oxoadipyl-CoA  (cytosol)

55. Phosphoglucomutase (PGMT), EC 5.4.2.5
   D-Glucose 1-phosphate <-> D-Glucose 6-phosphate  (cytosol)
   Genes: WP_046757279.1 or WP_046758158.1

56. Alpha,alpha-trehalose-phosphate synthase (UDP-forming) (TRE6PS), EC 2.4.1.15
   D-Glucose 6-phosphate + UDPglucose -> H+ + Alpha,alpha'-Trehalose 6-phosphate + UDP  (cytosol)

57. Trehalose-6-phosphate hydrolase (TRE6PH), EC 3.2.1.93
   H2O + Alpha,alpha'-Trehalose 6-phosphate -> D-Glucose 6-phosphate + D-Glucose  (cytosol)
   Genes: WP_046757677.1 or WP_046757844.1

58. Phosphopentomutase 2 (deoxyribose) (PPM2), EC 5.4.2.7
   2-Deoxy-D-ribose 1-phosphate <-> 2-Deoxy-D-ribose 5-phosphate  (cytosol)

59. Deoxyribose-phosphate aldolase (DRPA), EC 4.1.2.4
   2-Deoxy-D-ribose 5-phosphate -> Acetaldehyde + Glyceraldehyde 3-phosphate  (cytosol)
   Genes: WP_046757218.1

60. Aldehyde dehydrogenase (acetaldehyde, NAD) (ALDD2x), EC 1.2.1.5
   Acetaldehyde + H2O + Nicotinamide adenine dinucleotide -> Acetate + 2 H+ + Nicotinamide adenine dinucleotide - reduced  (cytosol)
   Genes: WP_046754877.1 or WP_046755018.1 or WP_046758167.1 or WP_082113322.1

61. UDPglucose 4-epimerase (UDPG4E), EC 5.1.3.2
   UDPglucose <-> UDPgalactose  (cytosol)
   Genes: WP_046755045.1 or WP_046755339.1 or WP_046756321.1

Genes: WP_046755635.1, WP_046757846.1, WP_046758772.1, WP_046757091.1, WP_046757003.1, WP_046754877.1, WP_046755018.1, WP_046758167.1, WP_082113322.1, WP_046757358.1, WP_046755098.1, WP_046756312.1, WP_046757361.1, WP_046756679.1, WP_046757218.1, WP_046754899.1, WP_046757669.1, WP_046759330.1, WP_053002321.1, WP_046755848.1, WP_046758197.1, WP_046759264.1, WP_046755233.1, WP_046757007.1, WP_046757678.1, WP_046756154.1, WP_046756155.1, WP_046756159.1, WP_046755626.1, WP_046758705.1, WP_046757279.1, WP_046758158.1, WP_046756738.1, WP_046759058.1, WP_046757677.1, WP_046757844.1, WP_046755045.1, WP_046755339.1, WP_046756321.1